Glycogen biosynthesis in Euzebya pacifica

Class: Glycan biosynthesis. Proteins placed by automatic annotation (unreviewed entries).

Member: glucose-1-phosphate adenylyltransferase (EC 2.7.7.27). Genes: glgC (DVS28_a2726, A0A346XYV8)
  alpha-D-glucose 1-phosphate + ATP + H(+) = ADP-alpha-D-glucose + diphosphate [RHEA:12120]
Member: maltokinase (EC 2.7.1.175). Genes: glgB (DVS28_a2851, A0A346XZ83)
  D-maltose + ATP = alpha-maltose 1-phosphate + ADP + H(+) [RHEA:31915]
